One subsystem of Roseitalea-porphyridii (paromita98/RECONSTRUCTION-OF-GENOME-SCALE-METABOLIC-MODEL), a genome-scale metabolic model of Roseitalea porphyridii: 5 reactions and 4 genes.

1. Succinyl-CoA:glycine C-succinyl-transferase(decarboxylating), EC 2.3.1.37
   H+ + Glycine + Succinyl-CoA → CO2 + 5-Aminolevulinate + CoA  (cytosol)
   Genes: NZ_CP036532_1_1034834_1036048 or NZ_CP036532_1_2429908_2428694

2. 5-aminolevulinate hydro-lyase (adding 5-aminolevulinate and cyclizing; porphobilinogen-forming), EC 4.2.1.24
   2 5-Aminolevulinate → 2 H2O + H+ + Porphobilinogen  (cytosol)
   Genes: NZ_CP036532_1_1419104_1418199

3. porphobilinogen:(4-[2-carboxyethyl]-3-[carboxymethyl]pyrrol-2-yl)methyltransferase (hydrolysing), EC 2.5.1.61, 4.3.1.8
   H2O + 4 Porphobilinogen → 4 NH3 + Hydroxymethylbilane  (cytosol)
   Genes: NZ_CP036532_1_3459867_3458968

4. Succinyl-CoA:glycine C-succinyl-transferase(decarboxylating), EC 2.3.1.37
   Glycine + Succinyl-CoA ⇌ CoA + 2-Amino-3-oxoadipate  (cytosol)
   Genes: NZ_CP036532_1_1034834_1036048 or NZ_CP036532_1_2429908_2428694

5. Succinyl-CoA:glycine C-succinyl-transferase(decarboxylating), EC 2.3.1.37
   H+ + 2-Amino-3-oxoadipate → CO2 + 5-Aminolevulinate  (cytosol)
   Genes: NZ_CP036532_1_1034834_1036048 or NZ_CP036532_1_2429908_2428694

Genes: NZ_CP036532_1_1419104_1418199, NZ_CP036532_1_3459867_3458968, NZ_CP036532_1_1034834_1036048, NZ_CP036532_1_2429908_2428694

Subsystem: tetrapyrrole biosynthesis II (from glycine)